A KEGG organism pathway
Organism: Zalophus californianus (California sea lion) (Eukaryotes > Animals > Mammals > Carnivora)
Derived from the reference map by orthology, which does not show that the pathway is active here.

## Interactions and regulation (reference wiring, genes placed by orthology)
  Key: -> activation, -| inhibition, => induced expression, =| repressed expression, --- binding, -+- dissociation, ..> indirect effect, -/- lost interaction, ... state change.
  LYN phosphorylates CD79A, CD79B, BTK, SYK and CD19
  LYN -> DAPP1 (phosphorylation)
  LYN -> BANK1
  SYK phosphorylates BLNK and PLCG2
  SYK -> PIK3AP1 (phosphorylation)
  BLNK --- BTK; GRB2
  BTK phosphorylates PLCG2
  PLCG2 --- BLNK
  PLCG2 is linked to RASGRP3 and PRKCB via Diacylglycerol
  PLCG2 -> D-myo-Inositol 1,4,5-trisphosphate
  PRKCB -> CARD11 (phosphorylation)
  RASGRP3 -> HRAS/KRAS/NRAS
  HRAS/KRAS/NRAS ..> FOS/JUN
  HRAS/KRAS/NRAS -> RAF1
  RAF1 -> MAP2K1/MAP2K2 (phosphorylation)
  MAP2K1/MAP2K2 -> MAPK1/MAPK3 (phosphorylation)
  MAPK1/MAPK3 -> FOS/JUN (phosphorylation)
  GRB2 --- SOS2/SOS1
  SOS2/SOS1 -> RASGRP3
  PIK3AP1 --- PIK3CB group (PIK3CB, PIK3CA, PIK3CD, PIK3R3, PIK3R2, PIK3R1)
  PIK3CB group is linked to AKT1/AKT3/AKT2 via Phosphatidylinositol-3,4,5-trisphosphate
  AKT1/AKT3/AKT2 -| GSK3B (phosphorylation)
  AKT1/AKT3/AKT2 phosphorylates the complex of IKBKB + IKBKG/113930597 [IKBKG]/118356554 [IKBKG] + CHUK
  DAPP1 -> RAC1 group (RAC1, RAC2, RAC3, 113919987 [RAC1])
  BANK1 --- PLCG2
  CD19 -> PIK3CB group; VAV1/VAV2/VAV3
  PTPN6 --- CD22; CD72
  PTPN6 -| BTK; SYK (dephosphorylation)
  BLK --- BANK1
  BLK -> PLCG2 (phosphorylation)
  VAV1/VAV2/VAV3 --- BLNK
  VAV1/VAV2/VAV3 -> RAC1 group
  Calcium cation -> PPP3CB group (PPP3CB, PPP3CC, PPP3CA, PPP3R2, PPP3R1)
  PPP3CB group dephosphorylates NFATC2/NFATC1/NFATC3
  INPP5D/INPPL1 --- 113933575 [FCGR2B]
  INPP5D/INPPL1 -| Phosphatidylinositol-3,4,5-trisphosphate (dephosphorylation)
  the complex of MALT1 + BCL10 + CARD11 -> IKBKG/113930597 [IKBKG]/118356554 [IKBKG] (ubiquitination)
  IKBKB phosphorylates NFKBIB/NFKBIA/NFKBIE
  NFKBIB/NFKBIA/NFKBIE -+- NFKB1/RELA

## Genes
  PIK3CB (113917022): phosphatidylinositol 4,5-bisphosphate 3-kinase catalytic subunit beta isoform isoform X1 [K00922; EC 2.7.1.153]
  PIK3CA (113918898): phosphatidylinositol 4,5-bisphosphate 3-kinase catalytic subunit alpha isoform [K00922; EC 2.7.1.153]
  PIK3CD (113924761): phosphatidylinositol 4,5-bisphosphate 3-kinase catalytic subunit delta isoform isoform X1 [K00922; EC 2.7.1.153]
  NFKB1 (113924266): nuclear factor NF-kappa-B p105 subunit isoform X1 [K02580]
  NFKBIB (113936110): NF-kappa-B inhibitor beta [K02581]
  PIK3R3 (113911688): phosphatidylinositol 3-kinase regulatory subunit gamma isoform X1 [K02649]
  PIK3R2 (113917179): phosphatidylinositol 3-kinase regulatory subunit beta [K02649]
  PIK3R1 (113928897): phosphatidylinositol 3-kinase regulatory subunit alpha isoform X1 [K02649]
  HRAS (113914876): GTPase HRas isoform X1 [K02833]
  GSK3B (113918509): glycogen synthase kinase-3 beta isoform X1 [K03083; EC 2.7.11.26]
  INPP5D (113920107): phosphatidylinositol 3,4,5-trisphosphate 5-phosphatase 1 [K03084; EC 3.1.3.86]
  SOS2 (113908972): son of sevenless homolog 2 isoform X1 [K03099]
  SOS1 (113937127): son of sevenless homolog 1 isoform X1 [K03099]
  CR2 (113933202): complement receptor type 2 [K04012]
  PPP3CB (113919467): serine/threonine-protein phosphatase 2B catalytic subunit beta isoform isoform X1 [K04348; EC 3.1.3.16]
  PPP3CC (113924138): serine/threonine-protein phosphatase 2B catalytic subunit gamma isoform isoform X1 [K04348; EC 3.1.3.16]
  PPP3CA (113924414): serine/threonine-protein phosphatase 2B catalytic subunit alpha isoform isoform X1 [K04348; EC 3.1.3.16]
  GRB2 (113939579): growth factor receptor-bound protein 2 isoform X1 [K04364]
  RAF1 (113916244): RAF proto-oncogene serine/threonine-protein kinase isoform X1 [K04366; EC 2.7.11.1]
  MAP2K1 (113908979): dual specificity mitogen-activated protein kinase kinase 1 isoform X1 [K04368; EC 2.7.12.2]
  MAP2K2 (113917006): dual specificity mitogen-activated protein kinase kinase 2 isoform X1 [K04369; EC 2.7.12.2]
  MAPK1 (113912320): mitogen-activated protein kinase 1 [K04371; EC 2.7.11.24]
  MAPK3 (113933258): mitogen-activated protein kinase 3 [K04371; EC 2.7.11.24]
  FOS (113910278): proto-oncogene c-Fos [K04379]
  113919987: Ras-related C3 botulinum toxin substrate 1 [K04392]
  RAC1 (113932378): ras-related C3 botulinum toxin substrate 1 [K04392]
  NFATC1 (113926172): nuclear factor of activated T-cells, cytoplasmic 1 isoform X1 [K04446]
  JUN (113939569): transcription factor AP-1 [K04448]
  AKT1 (113910017): RAC-alpha serine/threonine-protein kinase isoform X1 [K04456; EC 2.7.11.1]
  AKT3 (113932035): RAC-gamma serine/threonine-protein kinase isoform X1 [K04456; EC 2.7.11.1]
  AKT2 (113935537): RAC-beta serine/threonine-protein kinase isoform X1 [K04456; EC 2.7.11.1]
  CHUK (113923411): inhibitor of nuclear factor kappa-B kinase subunit alpha isoform X1 [K04467; EC 2.7.11.10]
  NFKBIA (113910226): NF-kappa-B inhibitor alpha isoform X1 [K04734]
  RELA (113914948): transcription factor p65 [K04735]
  PTPN6 (113923028): LOW QUALITY PROTEIN: tyrosine-protein phosphatase non-receptor type 6 [K05697; EC 3.1.3.48]
  VAV1 (113917495): proto-oncogene vav isoform X1 [K05730]
  VAV2 (113934411): guanine nucleotide exchange factor VAV2 isoform X1 [K05730]
  VAV3 (113936670): guanine nucleotide exchange factor VAV3 isoform X1 [K05730]
  LYN (113913209): tyrosine-protein kinase Lyn isoform X1 [K05854; EC 2.7.10.2]
  SYK (113934433): tyrosine-protein kinase SYK isoform X1 [K05855; EC 2.7.10.2]
  PLCG2 (113936075): 1-phosphatidylinositol 4,5-bisphosphate phosphodiesterase gamma-2 [K05859; EC 3.1.4.11]
  NFKBIE (113927640): NF-kappa-B inhibitor epsilon [K05872]
  PPP3R2 (113934908): calcineurin subunit B type 2 [K06268]
  PPP3R1 (113937385): calcineurin subunit B type 1 [K06268]
  CD19 (113933140): B-lymphocyte antigen CD19 isoform X1 [K06465]
  CD22 (113935557): CD22 antigen [K06467]
  CD72 (113933967): CD72 antigen [K06504]
  CD79A (113936194): CD79A antigen [K06506]
  CD79B (113939741): CD79B antigen [K06507]
  CD81 (113914778): CD81 antigen [K06508]
  IKBKB (113924180): LOW QUALITY PROTEIN: inhibitor of nuclear factor kappa-B kinase subunit beta [K07209; EC 2.7.11.10]
  113930597: inhibitor of nuclear factor kappa-B kinase subunit gamma [K07210]
  IKBKG (113930605): NF-kappa-B essential modulator isoform X1 [K07210]
  118356554: inhibitor of nuclear factor kappa-B kinase subunit gamma [K07210]
  CARD11 (113933520): caspase recruitment domain-containing protein 11 [K07367]
  BCL10 (113911253): B-cell CLL/lymphoma 10 [K07368]
  MALT1 (113912891): mucosa-associated lymphoid tissue lymphoma translocation protein 1 [K07369; EC 3.4.22.-]
  BTK (113930696): tyrosine-protein kinase BTK [K07370; EC 2.7.10.2]
  BLNK (113923682): B-cell linker protein [K07371]
  KRAS (113921792): GTPase KRas isoform X1 [K07827]
  NRAS (113931879): GTPase NRas [K07828]
  RAC2 (113922696): ras-related C3 botulinum toxin substrate 2 isoform X1 [K07860]
  RAC3 (113908122): ras-related C3 botulinum toxin substrate 3 isoform X1 [K07861]
  BLK (113925691): tyrosine-protein kinase Blk isoform X1 [K08890; EC 2.7.10.2]
  DAPP1 (113925789): dual adapter for phosphotyrosine and 3-phosphotyrosine and 3-phosphoinositide [K12229]
  PIK3AP1 (113923259): phosphoinositide 3-kinase adapter protein 1 isoform X1 [K12230]
  RASGRP3 (113937489): ras guanyl-releasing protein 3 isoform X1 [K12362]
  113933575: low affinity immunoglobulin gamma Fc receptor II-b [K12560]
  INPPL1 (113915112): phosphatidylinositol 3,4,5-trisphosphate 5-phosphatase 2 isoform X1 [K15909; EC 3.1.3.86]
  NFATC2 (113938162): nuclear factor of activated T-cells, cytoplasmic 2 isoform X1 [K17332]
  NFATC3 (113935527): nuclear factor of activated T-cells, cytoplasmic 3 isoform X1 [K17333]
  PRKCB (113932280): protein kinase C beta type isoform X1 [K19662; EC 2.7.11.13]
  BANK1 (113925677): B-cell scaffold protein with ankyrin repeats [K26239]

This pathway is B cell receptor signaling pathway - Zalophus californianus (California sea lion).
KEGG pathway zca04662
Class: Organismal Systems > Immune system
